# Starch and sucrose metabolism - Antarcticibacterium arcticum
KEGG pathway anp00500
Organism: Antarcticibacterium arcticum (Prokaryotes > Bacteria > Bacteroidota > Antarcticibacterium)
Genes are placed on KEGG's reference pathway by orthology. The organism may not use every step.
Class: Metabolism > Carbohydrate metabolism

## Trehalose biosynthesis, D-glucose-1P => trehalose (module M00565, partly present)
Step 1: D-Glucose 1-phosphate => ADP-glucose. Reaction R00948. No gene is listed for this step.
Step 2: ADP-glucose => Amylose. ADP-glucose + Amylose <=> ADP + Amylose (R02421, EC 2.4.1.21). Catalysed by starch synthase: FK178_11520.
Step 3: Amylose <=> Starch (R02110, EC 2.4.1.18). Catalysed by 1,4-alpha-glucan branching enzyme: glgB (FK178_04915).
Step 4: Starch => Maltodextrin. Reaction R11261. No gene is listed for this step.
Step 5: Maltodextrin <=> 1-alpha-D-[(1->4)-alpha-D-Glucosyl](n-1)-alpha-D-glucopyranoside (R01824, EC 5.4.99.15). Catalysed by (1->4)-alpha-D-glucan 1-alpha-D-glucosylmutase: treY (FK178_04890).
Step 6: 1-alpha-D-[(1->4)-alpha-D-Glucosyl](n-1)-alpha-D-glucopyranoside => alpha,alpha-Trehalose. 1-alpha-D-[(1->4)-alpha-D-Glucosyl](n-1)-alpha-D-glucopyranoside + H2O <=> alpha,alpha-Trehalose + Maltodextrin (R11256, EC 3.2.1.141). Catalysed by maltooligosyltrehalose trehalohydrolase: treZ (FK178_04900).

## Further reactions
  Starch => D-Glucose 1-phosphate. Starch + Orthophosphate <=> Amylose + D-Glucose 1-phosphate (R02111, EC 2.4.1.1). Catalysed by 4-alpha-glucanotransferase: malQ (FK178_04885).
  D-Glucose 1-phosphate <=> D-Glucose 6-phosphate (R08639, EC 5.4.2.2). Catalysed by phosphoglucomutase: FK178_05810.
  D-Glucose => D-Glucose 6-phosphate. ATP + D-Glucose <=> ADP + D-Glucose 6-phosphate (R00299, EC 2.7.1.2). Catalysed by glucokinase: glk (FK178_04455).
  beta-D-Glucose 1-phosphate <=> D-Glucose 6-phosphate (R11310, EC 5.4.2.6). Catalysed by beta-phosphoglucomutase: pgmB (FK178_01290).
  D-Glucose 6-phosphate <=> D-Fructose 6-phosphate (R00771, EC 5.3.1.9). Catalysed by glucose-6-phosphate isomerase: FK178_12960.
  UDP-glucose + D-Glucose 6-phosphate => alpha,alpha'-Trehalose 6-phosphate. UDP-glucose + alpha-D-Glucose 6-phosphate <=> UDP + alpha,alpha'-Trehalose 6-phosphate (R02737, EC 2.4.1.15). Catalysed by trehalose 6-phosphate synthase/phosphatase: FK178_05895.
  alpha,alpha'-Trehalose 6-phosphate => alpha,alpha-Trehalose. alpha,alpha'-Trehalose 6-phosphate + H2O <=> alpha,alpha-Trehalose + Orthophosphate (R02778, EC 3.1.3.12). Catalysed by trehalose 6-phosphate synthase/phosphatase: FK178_05895.
  alpha-Maltose 1-phosphate => Amylose. alpha-Maltose 1-phosphate + Amylose(n) <=> Orthophosphate + Amylose(n+2) (R09994, EC 2.4.99.16). Catalysed by starch synthase (maltosyl-transferring): FK178_04905.
  Cellobiose => D-Glucose. Cellobiose + H2O <=> 2 D-Glucose (R00306, EC 3.2.1.21). Catalysed by beta-glucosidase: FK178_13190, bglX (FK178_13195).
  Cellodextrin => Cellobiose + D-Glucose. Cellodextrin + (n-2) H2O <=> (n-2) D-Glucose + Cellobiose (R02887, EC 3.2.1.21). Catalysed by beta-glucosidase: FK178_13190, bglX.
  Starch <=> Dextrin + Maltose (R02112, EC 3.2.1.1). Catalysed by alpha-amylase: FK178_01260, FK178_01310, FK178_01315; maltose alpha-D-glucosyltransferase / alpha-amylase: treS (FK178_04910), FK178_04540; alpha-amylase: FK178_05645.
  Maltose => D-Glucose. Maltose + H2O <=> 2 D-Glucose (R00028, EC 3.2.1.20). Catalysed by alpha-glucosidase: FK178_04535.
  Maltose => D-Glucose + beta-D-Glucose 1-phosphate. Maltose + Orthophosphate <=> D-Glucose + beta-D-Glucose 1-phosphate (R01555, EC 2.4.1.8). Catalysed by maltose phosphorylase: FK178_01295.
  Maltose <=> alpha,alpha-Trehalose (R01557, EC 5.4.99.16). Catalysed by maltose alpha-D-glucosyltransferase / alpha-amylase: treS, FK178_04540.
  Maltose => D-Glucose + Amylose. Amylose + n D-Glucose <=> n Maltose (R05196, EC 2.4.1.25). Catalysed by 4-alpha-glucanotransferase: malQ.
  Maltodextrin => Maltose. Maltodextrin + H2O <=> Maltose (R11262, EC 3.2.1.1). Catalysed by alpha-amylase: FK178_01260, FK178_01310, FK178_01315; maltose alpha-D-glucosyltransferase / alpha-amylase: treS, FK178_04540; alpha-amylase: FK178_05645.
  Sucrose => D-Glucose + D-Fructose. Sucrose + H2O <=> D-Fructose + D-Glucose (R00801, EC 3.2.1.20). Catalysed by alpha-glucosidase: FK178_04535.
  beta-D-Glucoside => D-Glucose. beta-D-Glucoside + H2O <=> D-Glucose + ROH (R03527, EC 3.2.1.21). Catalysed by beta-glucosidase: FK178_13190, bglX.
